A KEGG organism pathway
Organism: Cellulomonas wangleii (Prokaryotes > Bacteria > Actinomycetota > Cellulomonas)
The steps and any description are KEGG's general ones. This genome's genes are matched to them by orthology.

Reaction sequence 1:
Step 1: Acetyl-CoA + Oxaloacetate <=> Citrate. Citrate + CoA <=> Acetyl-CoA + H2O + Oxaloacetate (R00351, EC 2.3.3.1). Catalysed by citrate synthase: KG103_05190.
Step 2: Citrate <=> Isocitrate. Citrate <=> cis-Aconitate + H2O (R01325, EC 4.2.1.3). Catalysed by aconitate hydratase A / 2-methylisocitrate dehydratase: acnA (KG103_08625). Then: Isocitrate <=> cis-Aconitate + H2O (R01900, EC 4.2.1.3). Catalysed by aconitate hydratase A / 2-methylisocitrate dehydratase: acnA. Alternatively: Citrate <=> Isocitrate (R01324, EC 4.2.1.3). Catalysed by aconitate hydratase A / 2-methylisocitrate dehydratase: acnA.
Step 3: Isocitrate => 2-Oxoglutarate. Isocitrate + NADP+ <=> Oxalosuccinate + NADPH + H+ (R01899, EC 1.1.1.42). Catalysed by isocitrate dehydrogenase: KG103_12720. Then: Oxalosuccinate <=> 2-Oxoglutarate + CO2 (R00268, EC 1.1.1.42). Catalysed by isocitrate dehydrogenase: KG103_12720. Alternatively: Isocitrate + NADP+ <=> 2-Oxoglutarate + CO2 + NADPH + H+ (R00267, EC 1.1.1.42). Catalysed by isocitrate dehydrogenase: KG103_12720.
Step 4: 2-Oxoglutarate + Enzyme N6-(lipoyl)lysine => [Dihydrolipoyllysine-residue succinyltransferase] S-succinyldihydrolipoyllysine. 2-Oxoglutarate + Thiamin diphosphate <=> 3-Carboxy-1-hydroxypropyl-ThPP + CO2 (R00621, EC 1.2.4.2). Catalysed by multifunctional 2-oxoglutarate metabolism enzyme: KG103_06285. Then: 3-Carboxy-1-hydroxypropyl-ThPP + Enzyme N6-(lipoyl)lysine <=> [Dihydrolipoyllysine-residue succinyltransferase] S-succinyldihydrolipoyllysine + Thiamin diphosphate (R03316, EC 1.2.4.2). Catalysed by multifunctional 2-oxoglutarate metabolism enzyme: KG103_06285. Alternatively: 2-Oxoglutarate + Enzyme N6-(lipoyl)lysine <=> [Dihydrolipoyllysine-residue succinyltransferase] S-succinyldihydrolipoyllysine + CO2 (R01700, EC 1.2.4.2). Catalysed by multifunctional 2-oxoglutarate metabolism enzyme: KG103_06285.
Step 5: [Dihydrolipoyllysine-residue succinyltransferase] S-succinyldihydrolipoyllysine <=> Succinyl-CoA + Enzyme N6-(dihydrolipoyl)lysine. Succinyl-CoA + Enzyme N6-(dihydrolipoyl)lysine <=> CoA + [Dihydrolipoyllysine-residue succinyltransferase] S-succinyldihydrolipoyllysine (R02570, EC 2.3.1.61). Catalysed by multifunctional 2-oxoglutarate metabolism enzyme: KG103_06285.
Step 6: Enzyme N6-(dihydrolipoyl)lysine <=> Enzyme N6-(lipoyl)lysine. Enzyme N6-(dihydrolipoyl)lysine + NAD+ <=> Enzyme N6-(lipoyl)lysine + NADH + H+ (R07618, EC 1.8.1.4). Catalysed by dihydrolipoyl dehydrogenase: lpdA (KG103_10770).
Step 7: Succinyl-CoA <=> Succinate. ATP + Succinate + CoA <=> ADP + Orthophosphate + Succinyl-CoA (R00405, EC 6.2.1.5). Catalysed by succinyl-CoA synthetase alpha subunit: sucD (KG103_12760); succinyl-CoA synthetase beta subunit: sucC (KG103_12765).
Step 8: Succinate <=> Fumarate. Quinone + Succinate <=> Hydroquinone + Fumarate (R02164, EC 1.3.5.1). Catalysed by succinate dehydrogenase flavoprotein subunit: KG103_05285, KG103_09725, KG103_15340; succinate dehydrogenase iron-sulfur subunit: KG103_05280, KG103_09720; succinate dehydrogenase cytochrome b subunit: sdhC (KG103_05295), KG103_09730; succinate dehydrogenase membrane anchor subunit: KG103_05290.
Step 9: Fumarate <=> (S)-Malate. (S)-Malate <=> Fumarate + H2O (R01082, EC 4.2.1.2). Catalysed by fumarate hydratase, class II: KG103_05045.
Step 10: (S)-Malate => Oxaloacetate. (S)-Malate + NAD+ <=> Oxaloacetate + NADH + H+ (R00342, EC 1.1.1.37). Catalysed by malate dehydrogenase: KG103_12715. Alternatively: (S)-Malate + Quinone <=> Oxaloacetate + Hydroquinone (R00361, EC 1.1.5.4). Catalysed by malate dehydrogenase (quinone): mqo (KG103_09680).

Reaction sequence 2:
Step 1: Pyruvate + Thiamin diphosphate => 2-(alpha-Hydroxyethyl)thiamine diphosphate. Pyruvate + Thiamin diphosphate <=> 2-(alpha-Hydroxyethyl)thiamine diphosphate + CO2 (R00014, EC 1.2.4.1). Catalysed by pyruvate dehydrogenase E1 component: aceE (KG103_10985).
Step 2: 2-(alpha-Hydroxyethyl)thiamine diphosphate + Enzyme N6-(lipoyl)lysine <=> [Dihydrolipoyllysine-residue acetyltransferase] S-acetyldihydrolipoyllysine + Thiamin diphosphate (R03270, EC 1.2.4.1). Catalysed by pyruvate dehydrogenase E1 component: aceE.
Step 3: [Dihydrolipoyllysine-residue acetyltransferase] S-acetyldihydrolipoyllysine <=> Acetyl-CoA + Enzyme N6-(dihydrolipoyl)lysine. Acetyl-CoA + Enzyme N6-(dihydrolipoyl)lysine <=> CoA + [Dihydrolipoyllysine-residue acetyltransferase] S-acetyldihydrolipoyllysine (R02569, EC 2.3.1.12). Catalysed by pyruvate dehydrogenase E2 component (dihydrolipoyllysine-residue acetyltransferase): sucB (KG103_10775).
* Alternative to steps 1-3: Pyruvate => Acetyl-CoA. Pyruvate + CoA + NAD+ <=> Acetyl-CoA + CO2 + NADH + H+ (R00209, EC 1.2.1.104). Catalysed by pyruvate dehydrogenase E1 component: aceE; dihydrolipoyl dehydrogenase: lpdA; pyruvate dehydrogenase E2 component (dihydrolipoyllysine-residue acetyltransferase): sucB.
Step 4: Enzyme N6-(dihydrolipoyl)lysine <=> Enzyme N6-(lipoyl)lysine. Reaction R07618 (lpdA), as in step 6 of reaction sequence 1.

Further reactions:
* Oxaloacetate => Phosphoenolpyruvate. GTP + Oxaloacetate <=> GDP + Phosphoenolpyruvate + CO2 (R00431, EC 4.1.1.32). Catalysed by phosphoenolpyruvate carboxykinase (GTP): KG103_00220.
* Oxaloacetate => Phosphoenolpyruvate. ITP + Oxaloacetate <=> IDP + Phosphoenolpyruvate + CO2 (R00726, EC 4.1.1.32). Catalysed by phosphoenolpyruvate carboxykinase (GTP): KG103_00220.

This pathway is Citrate cycle (TCA cycle) - Cellulomonas wangleii.
KEGG pathway cwan00020
Class: Metabolism > Carbohydrate metabolism

Modules complete in this genome:
* Citrate cycle, first carbon oxidation, oxaloacetate => 2-oxoglutarate (M00010)
* Citrate cycle, second carbon oxidation, 2-oxoglutarate => oxaloacetate (M00011)
* Citrate cycle (TCA cycle, Krebs cycle) (M00009)
* Pyruvate oxidation, pyruvate => acetyl-CoA (M00307)
